flavin biosynthesis II (archaea) in Chlorella ohadii
Subsystem of Chlorella Ohadii GEM (fayazsoleymani/c_ohadii_GEM), a genome-scale metabolic model of Chlorella ohadii. It holds 5 reactions and 6 genes.

reaction | equation | compartment | EC | gene rule | PMID
LUMAZINESYN-RXN: 6,7-dimethyl-8-ribityllumazine synthase | 5-amino-6-(D-ribitylamino)uracil + 1-deoxy-L-glycero-tetrulose 4-phosphate -> 6,7-dimethyl-8-(1-D-ribityl)lumazine + phosphate + 2 H2O + H+ | chloroplast | 2.5.1.78 | KAI7837438.1 | -
RIBOFLAVIN-SYN-RXN: riboflaving synthase;riboflavine synthetase;riboflavin synthase | H+ + 2 6,7-dimethyl-8-(1-D-ribityl)lumazine -> 5-amino-6-(D-ribitylamino)uracil + riboflavin | cytoplasm | 2.5.1.9 | KAI7838986.1 | -
DIOHBUTANONEPSYN-RXN: 3,4-dihydroxy-2-butanone 4-phosphate synthase;3,4 dihydroxy-2-butanone-4-phosphate synthase;3,4-dihydroxy-2-butanone-4-phosphate synthase | D-ribulose 5-phosphate -> formate + H+ + 1-deoxy-L-glycero-tetrulose 4-phosphate | cytoplasm | 4.1.99.12 | KAI7846080.1 | -
RXN-10058: 2,5-diamino-6-ribitylamino-4(3H)-pyrimidinone 5'-phosphate deaminase | 2,5-diamino-6-(5-phospho-D-ribitylamino)pyrimidin-4(3H)-one + H2O + H+ -> ammonium + 5-amino-6-(5-phospho-D-ribitylamino)uracil | cytoplasm | 3.5.4.26 | KAI7841510.1 | -
RIBOPHOSPHAT-RXN: 5-amino-6-(5-phospho-D-ribitylamino)uracil phosphatase | 5-amino-6-(5-phospho-D-ribitylamino)uracil + H2O -> phosphate + 5-amino-6-(D-ribitylamino)uracil | cytoplasm | 3.1.3.104 | KAI7836755.1 and KAI7839336.1 | -

Genes: KAI7837438.1, KAI7838986.1, KAI7846080.1, KAI7836755.1, KAI7839336.1, KAI7841510.1